Oxidative phosphorylation in Isoptericola dokdonensis DS-3

Class: Energy metabolism. Proteins placed by automatic annotation (unreviewed entries).

Member: cytochrome-c oxidase (EC 7.1.1.9). Genes: ctaD (I598_0377, A0A168EFC5)
  4 Fe(II)-[cytochrome c] + O2 + 8 H(+)(in) = 4 Fe(III)-[cytochrome c] + 2 H2O + 4 H(+)(out) [RHEA:11436]
